EMBL GEMs Singulisphaera acidiphila DSM 18658: Membrane bioenergetics
Organism: Singulisphaera acidiphila DSM 18658
3 reactions and 1 gene.
The model file names no subsystems; reactions are grouped by the subsystem or pathway that their identifiers have in BiGG, VMH, KEGG or MetaCyc, so a group may be only a fragment of its pathway.

reaction | equation | compartment | EC | gene rule | PMID
FMN reductase  NADPH dependent | FMN + H+ + NADPH => NADP+ + Flavin mononucleotide reduced | cytosol | - | - | -
Menauinol oxidase  72 protons | 4 H+ [cytosol] + 0.5 O2 [cytosol] + Menaquinol 7 [cytosol] => H2O [cytosol] + 4 H+ [extracellular space] + Menaquinone 7 [cytosol] | several | - | - | -
NADH dehydrogenase  Menaquinone 7  no proton | H+ + NADH + Menaquinone 7 => NAD+ + Menaquinol 7 | cytosol | - | WP_015246766.1 | -